Glucan Metabolism in Paenibacillus rhizosphaerae FSL R5 0378
Subsystem of EMBL GEMs Paenibacillus rhizosphaerae FSL R5 0378, a genome-scale metabolic model of Paenibacillus rhizosphaerae FSL R5 0378. It holds 5 reactions and 4 genes.
The model file names no subsystems; reactions are grouped by the subsystem or pathway that their identifiers have in BiGG, VMH, KEGG or MetaCyc, so a group may be only a fragment of its pathway.

- 3 H2O + Beta-1,3/1,4-glucan (Barley, n=4, Glc beta1->3,4 Glc) → 4 D-Glucose in the cytosol. Glucan hydrolysis by beta-1,4- and beta-1,3 glucosidase, encoded by WP_076165752.1 or WP_076171867.1 or WP_076175984.1.
- 5 H2O + Beta-1,3/1,4-glucan (Barley, n=6, Glc beta1->3,4 Glc) → 6 D-Glucose in the cytosol. Glucan hydrolysis by beta-1,4- and beta-1,3 glucosidase, encoded by WP_076165752.1 or WP_076171867.1 or WP_076175984.1.
- 249 H2O + Beta-1,3/1,4-glucan (Barley, n=1500, Glc beta1->3,4 Glc) → 250 Beta-1,3/1,4-glucan (Barley, n=6, Glc beta1->3,4 Glc) in the extracellular space. Glucan hydrolysis by beta-1,4- and beta-1,3 glucosidase, encoded by WP_076173026.1.
- 309 H2O + Beta-1,3/1,4-glucan (Barley, n=1500, Glc beta1->3,4 Glc) → 180 Beta-1,3/1,4-glucan (Barley, n=4, Glc beta1->3,4 Glc) + 130 Beta-1,3/1,4-glucan (Barley, n=6, Glc beta1->3,4 Glc) in the extracellular space. Glucan hydrolysis by beta-1,4- and beta-1,3 glucosidase, encoded by WP_076173026.1.
- 374 H2O + Beta-1,3/1,4-glucan (Barley, n=1500, Glc beta1->3,4 Glc) → 375 Beta-1,3/1,4-glucan (Barley, n=4, Glc beta1->3,4 Glc) in the extracellular space. Glucan hydrolysis by beta-1,4- and beta-1,3 glucosidase, encoded by WP_076173026.1.

Genes: WP_076165752.1, WP_076171867.1, WP_076175984.1, WP_076173026.1